Glycolysis in Aspergillus piperis CBS 112811

Class: Carbohydrate degradation. Proteins placed by automatic annotation (unreviewed entries).

Sub-pathway: D-glyceraldehyde 3-phosphate and glycerone phosphate from D-glucose
Step 1 of 4: hexokinase (EC 2.7.1.1). Genes: BO85DRAFT_508369 (A0A8G1QQZ5), BO85DRAFT_490167 (A0A8G1QXV6)
  a D-hexose + ATP = a D-hexose 6-phosphate + ADP + H(+) [RHEA:22740]
  D-fructose + ATP = D-fructose 6-phosphate + ADP + H(+) [RHEA:16125]
Step 2 of 4: glucose-6-phosphate isomerase (EC 5.3.1.9). Genes: pgi (BO85DRAFT_374261, A0A8G1R0E6)
  alpha-D-glucose 6-phosphate = beta-D-fructose 6-phosphate [RHEA:11816]
Step 3 of 4: 6-phosphofructokinase (EC 2.7.1.11). Genes: BO85DRAFT_453074 (A0A8G1QVE0)
  beta-D-fructose 6-phosphate + ATP = beta-D-fructose 1,6-bisphosphate + ADP + H(+) [RHEA:16109]
Step 4 of 4: fructose-bisphosphate aldolase (EC 4.1.2.13). Genes: BO85DRAFT_471762 (A0A8G1QT34), BO85DRAFT_471291 (A0A8G1QUZ4), BO85DRAFT_497603 (A0A8G1R3C7), BO85DRAFT_366922 (A0A8G1R6Z3)
  beta-D-fructose 1,6-bisphosphate = D-glyceraldehyde 3-phosphate + dihydroxyacetone phosphate [RHEA:14729]

Sub-pathway: D-glyceraldehyde 3-phosphate from glycerone phosphate
Step 1 of 1: triose-phosphate isomerase (EC 5.3.1.1). Genes: BO85DRAFT_450818 (A0A8G1R026), BO85DRAFT_249727 (A0A8G1R8E6)
  D-glyceraldehyde 3-phosphate = dihydroxyacetone phosphate [RHEA:18585]

Sub-pathway: pyruvate from D-glyceraldehyde 3-phosphate
Step 1 of 5: glyceraldehyde-3-phosphate dehydrogenase (NAD(P)(+)) (phosphorylating) (EC 1.2.1.59). Genes: BO85DRAFT_418120 (A0A8G1VNQ5)
  D-glyceraldehyde 3-phosphate + phosphate + NADP(+) = (2R)-3-phospho-glyceroyl phosphate + NADPH + H(+) [RHEA:10296]
Step 1 of 5: glyceraldehyde-3-phosphate dehydrogenase (phosphorylating) (EC 1.2.1.12); glyceraldehyde-3-phosphate dehydrogenase (NAD(P)(+)) (phosphorylating) (EC 1.2.1.59). Genes: BO85DRAFT_491443 (A0A8G1VKZ4)
  D-glyceraldehyde 3-phosphate + phosphate + NAD(+) = (2R)-3-phospho-glyceroyl phosphate + NADH + H(+) [RHEA:10300]
Step 3 of 5: phosphoglycerate mutase (2,3-diphosphoglycerate-dependent) (EC 5.4.2.11); phosphoglycerate mutase (2,3-diphosphoglycerate-independent) (EC 5.4.2.12). Genes: BO85DRAFT_379766 (A0A8G1QY48)
  (2R)-2-phosphoglycerate = (2R)-3-phosphoglycerate [RHEA:15901]
Step 4 of 5: phosphopyruvate hydratase (EC 4.2.1.11). Genes: BO85DRAFT_486999 (A0A8G1R9V1)
  (2R)-2-phosphoglycerate = phosphoenolpyruvate + H2O [RHEA:10164]
Step 5 of 5: pyruvate kinase (EC 2.7.1.40). Genes: BO85DRAFT_440285 (A0A8G1QW20)
  pyruvate + ATP = phosphoenolpyruvate + ADP + H(+) [RHEA:18157]

Not placed at a step:
Other members. Genes: BO85DRAFT_379485 (A0A8G1QV21), BO85DRAFT_134321 (A0A8G1RAP4), BO85DRAFT_394821 (A0A8G1VP31), BO85DRAFT_437738 (A0A8G1VQB0)
